NADH dehydrogenase in Salmonella enterica sub enterica serovar Typhimurium LT2

Genome GCF_000006945.2 (Gammaproteobacteria); 14 of 15 orthologous groups present.

- NuoB, NADH:ubiquinone oxidoreductase 20 kD subunit (chain B) or related Fe-S oxidoreductase (COG0377; EC 7.1.1.2): STM2327 (NP_461269.1, 220 aa)
- NuoD, NADH:ubiquinone oxidoreductase 49 kD subunit (chain D) (COG0649; EC 7.1.1.2): STM2326 (NP_461268.1, 600 aa)
- NuoK, NADH:ubiquinone oxidoreductase subunit 11 or 4L (chain K) (COG0713; EC 7.1.1.2): STM2319 (NP_461261.1, 100 aa)
- NuoA, NADH:ubiquinone oxidoreductase subunit 3 (chain A) (COG0838; EC 7.1.1.2): STM2328 (NP_461270.1, 147 aa)
- NuoJ, NADH:ubiquinone oxidoreductase subunit 6 (chain J) (COG0839; EC 7.1.1.2): STM2320 (NP_461262.1, 184 aa)
- NuoC, NADH:ubiquinone oxidoreductase 27 kD subunit (chain C) (COG0852; EC 7.1.1.2): STM2326 (NP_461268.1, 600 aa)
- NuoH, NADH:ubiquinone oxidoreductase subunit 1 (chain H) (COG1005; EC 7.1.1.2): STM2322 (NP_461264.1, 325 aa)
- NuoN, NADH:ubiquinone oxidoreductase subunit 2 (chain N) (COG1007; EC 7.1.1.2): STM2316 (NP_461258.3, 425 aa)
- NuoM, NADH:ubiquinone oxidoreductase subunit 4 (chain M) (COG1008; EC 7.1.1.2): STM2317 (NP_461259.1, 509 aa)
- NuoL, Membrane H+-translocase/NADH:ubiquinone oxidoreductase subunit 5 (chain L)/Multisubunit Na+/H+ antiporter, MnhA subunit (COG1009; EC 7.1.1.2): STM2318 (NP_461260.1, 613 aa)
- NuoG, NADH dehydrogenase/NADH:ubiquinone oxidoreductase 75 kD subunit (chain G) (COG1034; EC 7.1.1.2): STM2323 (NP_461265.3, 910 aa)
- NuoI, Formate hydrogenlyase subunit 6/NADH:ubiquinone oxidoreductase 23 kD subunit (chain I) (COG1143; EC 7.1.1.2): STM1651 (NP_460610.1, 1174 aa), STM2321 (NP_461263.1, 180 aa), STM2576 (NP_461511.1, 86 aa), STM2848 (NP_461769.1, 180 aa)
- NuoF, NADH:ubiquinone oxidoreductase, NADH-binding 51 kD subunit (chain F) (COG1894; EC 7.1.1.2): STM2324 (NP_461266.1, 445 aa)
- NuoE, NADH:ubiquinone oxidoreductase 24 kD subunit (chain E) (COG1905; EC 7.1.1.2): STM2325 (NP_461267.1, 166 aa)
Not found in this genome: NDUFA12 (COG3761)
